Organism: Chenopodium quinoa
Source: MapMan bin assignment (PLAZA 5.0)

Genes assigned to this bin (14):
LOC110707029 LOC110721231 LOC110721133 AUR62020740 LOC110693874 AUR62040542 LOC110722595 AUR62015029 LOC110729587 LOC110701871 LOC110686052 AUR62035682 LOC110701870 AUR62010735

MapMan bin: Protein homeostasis > protein quality control > Hsp90 chaperone system > chaperone (Hsp90)
Identifier: 19.1.6.1
Parent bin: Protein homeostasis > protein quality control > Hsp90 chaperone system
